# Solute transport > carrier-mediated transport > CDF superfamily > CaCA family > magnesium cation:proton antiporter (MHX)

Organism: Medicago truncatula
Source: MapMan bin assignment (PLAZA 5.0)

Genes assigned to this bin (1):
- Medtr1g088430

Identifier: 24.2.9.1.3
Parent bin: Solute transport > carrier-mediated transport > CDF superfamily > CaCA family
